Galactose metabolism in Egicoccus halophilus

Class: Carbohydrate metabolism. Proteins placed by automatic annotation (unreviewed entries).

Member: UDP-glucose--hexose-1-phosphate uridylyltransferase (EC 2.7.7.12). Genes: galT (GCM10011354_04470, A0A8J3ETA3)
  alpha-D-galactose 1-phosphate + UDP-alpha-D-glucose = alpha-D-glucose 1-phosphate + UDP-alpha-D-galactose [RHEA:13989]
Member: UDP-glucose 4-epimerase (EC 5.1.3.2). Genes: GCM10011354_04450 (A0A8J3A5I0), GCM10011354_13280 (A0A8J3A7A9)
  UDP-alpha-D-glucose = UDP-alpha-D-galactose [RHEA:22168]
